Exopolysaccharide biosynthesis - Treponema putidum
KEGG pathway tpk00543
Organism: Treponema putidum (Prokaryotes > Bacteria > Spirochaetota > Treponema)
The steps and any description are KEGG's general ones. This genome's genes are matched to them by orthology.
Class: Metabolism > Glycan biosynthesis and metabolism

Genes:
* JO40_03475: glycosyl transferase family 4 [K02851; EC 2.7.8.33, 2.7.8.35]
* JO40_12000: alginate O-acetyltransferase [K19294]
